Pathway: Sulfur metabolism - Capnocytophaga sputigena
KEGG pathway cspu00920
Organism: Capnocytophaga sputigena (Prokaryotes > Bacteria > Bacteroidota > Capnocytophaga)
Projected from a reference pathway through KEGG orthologs, so not all of it need apply to this organism.
Only part of this genome's gene assignments is listed here.
Class: Metabolism > Energy metabolism

[Cysteine biosynthesis, serine => cysteine (module M00021, complete in this genome)]
Step 1: L-Serine => O-Acetyl-L-serine. L-Serine + Acetyl-CoA <=> O-Acetyl-L-serine + CoA (R00586, EC 2.3.1.30). Catalysed by serine O-acetyltransferase: CGC55_02365.
Step 2: O-Acetyl-L-serine + Hydrogen sulfide => L-Cysteine. O-Acetyl-L-serine + Hydrogen sulfide <=> L-Cysteine + Acetate (R00897, EC 2.5.1.47). Catalysed by cysteine synthase: cysK (CGC55_02370).

[Further reactions]
  Sulfate <=> Adenylyl sulfate. ATP + Sulfate <=> Diphosphate + Adenylyl sulfate (R00529, EC 2.7.7.4). Catalysed by sulfate adenylyltransferase subunit 1: CGC55_12805; sulfate adenylyltransferase subunit 2: CGC55_06415.
  3'-Phosphoadenylyl sulfate => Sulfite. Thioredoxin + 3'-Phosphoadenylyl sulfate <=> Thioredoxin disulfide + Sulfite + Adenosine 3',5'-bisphosphate (R02021, EC 1.8.4.8). Catalysed by phosphoadenosine phosphosulfate reductase: CGC55_09945.
  Sulfite <=> Hydrogen sulfide. Hydrogen sulfide + 3 NADP+ + 3 H2O <=> Sulfite + 3 NADPH + 3 H+ (R00858, EC 1.8.1.2). Catalysed by sulfite reductase (NADPH) flavoprotein alpha-component: CGC55_08670.
  3'-Phosphoadenylyl sulfate => Adenylyl sulfate. 3'-Phosphoadenylyl sulfate + H2O <=> Adenylyl sulfate + Orthophosphate (R00508, EC 3.1.3.7). Catalysed by bifunctional oligoribonuclease and PAP phosphatase NrnA: CGC55_00370.
  L-Homocysteine => Hydrogen sulfide. L-Homocysteine + H2O <=> Hydrogen sulfide + Ammonia + 2-Oxobutanoate (R01283, EC 4.4.1.2). Catalysed by cystathionine gamma-lyase / homocysteine desulfhydrase: CGC55_09095.
  L-Homoserine => O-Succinyl-L-homoserine. Succinyl-CoA + L-Homoserine <=> CoA + O-Succinyl-L-homoserine (R01777, EC 2.3.1.46). Catalysed by homoserine O-acetyltransferase/O-succinyltransferase: CGC55_11825.

[Modules complete in this genome]
  Cysteine biosynthesis, serine => cysteine (M00021)
